A KEGG organism pathway
Organism: Mesoplasma florum W37 (Prokaryotes > Bacteria > Mycoplasmatota > Mesoplasma)
The steps and any description are KEGG's general ones. This genome's genes are matched to them by orthology.

Genes
- mflW37_6300: DNA polymerase III alpha subunit [K02337; EC 2.7.7.7]
- mflW37_2960: DNA polymerase III polC-type [K03763; EC 2.7.7.7]
- mflW37_7280: DNA polymerase III subunits gamma and tau [K02343; EC 2.7.7.7]
- mflW37_7250: DNA polymerase III delta prime subunit [K02341; EC 2.7.7.7]
- mflW37_3890: DNA polymerase III delta subunit [K02340; EC 2.7.7.7]
- mflW37_0020: DNA polymerase III beta subunit [K02338; EC 2.7.7.7]
- mflW37_0910: Replicative DNA helicase [K02314; EC 5.6.2.3]
- mflW37_2770: DNA primase [K02316; EC 2.7.7.101]
- mflW37_0880: Single-stranded DNA-binding protein [K03111]
- mflW37_5660: Ribonuclease HII [K03470; EC 3.1.26.4]
- mflW37_6290: DNA polymerase I [K02335; EC 2.7.7.7]
- mflW37_1650: DNA ligase [K01972; EC 6.5.1.2]

Name of this pathway: DNA replication - Mesoplasma florum W37
KEGG pathway mfw03030
Class: Genetic Information Processing > Replication and repair

A complex network of interacting proteins and enzymes is required for DNA replication. Generally, DNA replication follows a multistep enzymatic pathway. At the DNA replication fork, a DNA helicase (DnaB or MCM complex) precedes the DNA synthetic machinery and unwinds the duplex parental DNA in cooperation with the SSB or RPA. On the leading strand, replication occurs continuously in a 5 to 3 direction, whereas on the lagging strand, DNA replication occurs discontinuously by synthesis and joining of short Okazaki fragments. In prokaryotes, the leading strand replication apparatus consists of a DNA polymerase (pol III core), a sliding clamp (beta), and a clamp loader (gamma delta complex). The DNA primase (DnaG) is needed to form RNA primers. Normally, during replication of the lagging-strand DNA template, an RNA primer is removed either by an RNase H or by the 5 to 3 exonuclease activity of DNA pol I, and the DNA ligase joins the Okazaki fragments. In eukaryotes, three DNA polymerases (alpha, delta, and epsilon) have been identified. DNA primase forms a permanent complex with DNA polymerase alpha. PCNA and RFC function as a clamp and a clamp loader. FEN 1 and RNase H1 remove the RNA from the Okazaki fragments and DNA ligase I joins the DNA.
